EMBL GEMs Stanieria cyanosphaera PCC 7437: Transport, Outer Membrane
Organism: Stanieria cyanosphaera PCC 7437
14 reactions and 1 gene.
The model file names no subsystems; reactions are grouped by the subsystem or pathway that their identifiers have in BiGG, VMH, KEGG or MetaCyc, so a group may be only a fragment of its pathway.

1. 1,4-alpha-D-glucan transport via diffusion (extracellular to periplasm) irreversible, EC 2.4.1.161
   1,4-alpha-D-glucan [extracellular space] => 1,4-alpha-D-glucan [periplasm]

2. 3OXOADPt LPAREN ex RPAREN
   3-Oxoadipate [extracellular space] <=> 3-Oxoadipate [periplasm]

3. 4-Hydroxybenzoate transport (extracellular)
   4-Hydroxybenzoate [extracellular space] <=> 4-Hydroxybenzoate [periplasm]
   Genes: WP_041620143.1

4. Aerobactin secretion (to extracellular)
   Aerobactin minus Fe3 [periplasm] + H+ [periplasm] => H+ [cytosol] + Aerobactin minus Fe3 [extracellular space]

5. Aerobactin transport via ton system (extracellular)
   Aerobactin [extracellular space] + H+ [periplasm] => H+ [cytosol] + Aerobactin [periplasm]

6. Arsenate transporter (extracellular to periplasm)
   Arsenate [extracellular space] <=> Arsenate [periplasm]
   Genes: WP_041620143.1

7. Fe-enterobactin transport via ton system (extracellular)
   Fe-enterobactin [extracellular space] + H+ [periplasm] => H+ [cytosol] + Fe-enterobactin [periplasm]

8. Guanine transport via diffusion (extracellular to periplasm)
   Guanine [extracellular space] <=> Guanine [periplasm]
   Genes: WP_041620143.1

9. Bicarbonate transport via diffusion (extracellular to periplasm)
   Bicarbonate [extracellular space] <=> Bicarbonate [periplasm]

10. 4-hydroxyphenylacetate transport via diffusion (extracellular to periplasm)
   4-Hydroxyphenylacetate [extracellular space] <=> 4-Hydroxyphenylacetate [periplasm]

11. KDO(2)-lipid IV A transport via vector (periplasm to extracellular)
   KDO(2)-lipid IV(A) [periplasm] => KDO(2)-lipid IV(A) [extracellular space]

12. Oxalate:Formate antiporter (extracellular to periplasm)
   Oxalate [extracellular space] <=> Oxalate [periplasm]
   Genes: WP_041620143.1

13. Salmochelin S4 Fe III transport via ton system extracellular
   H+ [periplasm] + Salmochelin-S4-Fe-III [extracellular space] => H+ [cytosol] + Salmochelin-S4-Fe-III [periplasm]

14. Toluene  outer membrane porin transport
   Toluene [extracellular space] <=> Toluene [periplasm]
   Genes: WP_041620143.1